EMBL GEMs Thioclava atlantica 13D2W 2: Histidine metabolism
Organism: Thioclava atlantica 13D2W 2
11 reactions and 12 genes.
The model file names no subsystems; reactions are grouped by the subsystem or pathway that their identifiers have in BiGG, VMH, KEGG or MetaCyc, so a group may be only a fragment of its pathway.

1. N-Formyl-L-glutamate amidohydrolase, EC 3.5.1.68
   H2O + N-Formyl-L-glutamate → Formate + L-Glutamate + 2 H+  (cytosol)
   Genes: WP_038146643.1

2. Histidinol-phosphate transaminase, EC 2.6.1.9
   L-Glutamate + 3-(Imidazol-4-yl)-2-oxopropyl phosphate → 2-Oxoglutarate + L-Histidinol phosphate  (cytosol)
   Genes: WP_038143922.1

3. Histidinol-phosphatase, EC 3.1.3.15
   H2O + L-Histidinol phosphate → L-Histidinol + Phosphate  (cytosol)
   Genes: WP_038145765.1

4. Histidinol dehydrogenase, EC 1.1.1.23
   H2O + L-Histidinol + 2 NAD+ → 3 H+ + L-Histidine + 2 NADH  (cytosol)
   Genes: WP_038144625.1

5. Phosphoribosylpyrophosphate synthetase, EC 2.7.6.1
   ATP + Alpha-D-Ribose 5-phosphate ⇌ AMP + H+ + 5-Phospho-alpha-D-ribose 1-diphosphate  (cytosol)
   Genes: WP_038143167.1

6. ATP phosphoribosyltransferase, EC 2.4.2.17
   ATP + 5-Phospho-alpha-D-ribose 1-diphosphate → Diphosphate + 1-(5-Phosphoribosyl)-ATP  (cytosol)
   Genes: WP_081875044.1

7. Phosphoribosyl-ATP pyrophosphatase, EC 3.6.1.31
   H2O + 1-(5-Phosphoribosyl)-ATP → H+ + Diphosphate + 1-(5-Phosphoribosyl)-AMP  (cytosol)
   Genes: WP_038142873.1 or WP_038145207.1

8. Phosphoribosyl-AMP cyclohydrolase, EC 3.5.4.19
   H2O + 1-(5-Phosphoribosyl)-AMP → 1-(5-Phosphoribosyl)-5-[(5-phosphoribosylamino)methylideneamino]imidazole-4-carboxamide  (cytosol)
   Genes: WP_038145207.1

9. 1-(5-phosphoribosyl)-5-[(5-phosphoribosylamino)methylideneamino)imidazole-4-carboxamide isomerase, EC 5.3.1.16
   1-(5-Phosphoribosyl)-5-[(5-phosphoribosylamino)methylideneamino]imidazole-4-carboxamide ⇌ 5-[(5-phospho-1-deoxyribulos-1-ylamino)methylideneamino]-1-(5-phosphoribosyl)imidazole-4-carboxamide  (cytosol)
   Genes: WP_038147617.1

10. Imidazole-glycerol-3-phosphate synthase, EC 4.1.3.-
   L-Glutamine + 5-[(5-phospho-1-deoxyribulos-1-ylamino)methylideneamino]-1-(5-phosphoribosyl)imidazole-4-carboxamide → 5-Amino-1-(5-Phospho-D-ribosyl)imidazole-4-carboxamide + D-erythro-1-(Imidazol-4-yl)glycerol 3-phosphate + L-Glutamate + H+  (cytosol)
   Genes: WP_038142875.1 and WP_038147620.1

11. Imidazoleglycerol-phosphate dehydratase, EC 4.2.1.19
   D-erythro-1-(Imidazol-4-yl)glycerol 3-phosphate → H2O + 3-(Imidazol-4-yl)-2-oxopropyl phosphate  (cytosol)
   Genes: WP_038147622.1

Genes: WP_081875044.1, WP_038144625.1, WP_038145765.1, WP_038143922.1, WP_038142875.1, WP_038147620.1, WP_038147622.1, WP_038146643.1, WP_038145207.1, WP_038142873.1, WP_038147617.1, WP_038143167.1